Ubiquinone and other terpenoid-quinone biosynthesis in Gleimia hominis
Subsystem of 595468.4 (emmamglass/ProbioticsAndWomensHealth), a genome-scale metabolic model of Gleimia hominis. It holds 14 reactions and 12 genes.
The model file names no subsystems; reactions are grouped by the subsystem or pathway that their identifiers have in BiGG, VMH, KEGG or MetaCyc, so a group may be only a fragment of its pathway.
Gene identifiers with a prefix, such as amy:ADJ76_06240, appear to be sequence matches in KEGG and can belong to other species.

1. Menf, EC 5.4.4.2, 5.4.99.6
   Chorismate <-> Isochorismate  (cytosol)
   Genes: amy:ADJ76_06240

2. Sephchc Synthase, EC 2.2.1.9
   2-Oxoglutarate + H+ + Isochorismate -> 2-Succinyl-5-enolpyruvyl-6-hydroxy-3-cyclohexene-1-carboxylate + CO2  (cytosol)
   Genes: amy:ADJ76_06255

3. (1R,6R)-6-hydroxy-2-succinylcyclohexa-2,4-diene-1-carboxylate hydrolyase (2-succinylbenzoate-forming), EC 4.2.1.113
   SHCHC -> Succinylbenzoate + H2O  (cytosol)
   Genes: aji:C0Z10_07980

4. O-Succinylbenzoate:CoA ligase (AMP-forming), EC 6.2.1.26
   Succinylbenzoate + ATP + CoA -> Succinylbenzoyl-CoA + PPi + AMP + H+  (cytosol)
   Genes: soo:FBF35_01815

5. Naphthoate Synthase, EC 4.1.3.36
   H+ + Succinylbenzoyl-CoA <-> H2O + 1,4-Dihydroxy-2-naphthoyl-CoA  (cytosol)
   Genes: soo:FBF35_01860

6. 1,4-dihydroxy-2-naphthoyl-CoA hydrolase, EC 3.1.2.28
   1,4-Dihydroxy-2-naphthoyl-CoA + H2O -> CoA + H+ + 1-4-Dihydroxy-2-naphthoate  (cytosol)
   Genes: cej:GC089_08190

7. rxn04673, EC 2.5.1.-
   1-4-Dihydroxy-2-naphthoate + Phytyl diphosphate -> Demethylphylloquinone + CO2 + PPi + 2 H+  (cytosol)
   Genes: avu:BK816_07555

8. rxn04674, EC 2.1.1.163
   S-Adenosyl-L-methionine + Demethylphylloquinone -> Vitamin K1 + S-Adenosyl-homocysteine + H+  (cytosol)
   Genes: mprt:ET475_10925

9. R08774, EC 2.1.1.201
   2-Polyprenyl-6-methoxy-1,4-benzoquinone + S-Adenosyl-L-methionine <-> 2-Polyprenyl-3-methyl-6-methoxy-1,4-benzoquinone + S-Adenosyl-homocysteine + H+  (cytosol)
   Genes: mprt:ET475_10925

10. S-Adenosyl-L-Methione:Demethylmenaquinone Methyltransferase, EC 2.1.1.163
   S-Adenosyl-L-methionine + 2dmmq7 <-> S-Adenosyl-homocysteine + H+ + mql7  (cytosol)
   Genes: mprt:ET475_10925

11. S-adenosyl-L-methione:demethylmenaquinol methyltransferase, EC 2.1.1.163
   Demethylmenaquinol + S-Adenosyl-L-methionine <-> S-Adenosyl-homocysteine + H+ + Menaquinol  (cytosol)
   Genes: mprt:ET475_10925

12. Nadh:Menaquinone Oxidoreductase, EC 1.6.5.2
   mql7 + NADH + H+ <-> Menaquinol + NAD  (cytosol)
   Genes: bri:FDF13_02375 or dat:HRM2_16600

13. Tyrosine Transaminase, EC 2.6.1.1, 2.6.1.5, 2.6.1.57
   L-Tyrosine + 2-Oxoglutarate <-> p-hydroxyphenylpyruvate + L-Glutamate  (cytosol)
   Genes: aos:AXE84_02305 or ahw:NCTC11636_01618

14. rxn03397_c, EC 2.1.1.201
   2-Octaprenyl-6-methoxy-1,4-benzoquinone + S-Adenosyl-L-methionine -> 2-Octaprenyl-3-methyl-6-methoxy-1,4-benzoquinone + S-Adenosyl-homocysteine + H+  (cytosol)
   Genes: mprt:ET475_10925

Genes: bri:FDF13_02375, dat:HRM2_16600, amy:ADJ76_06240, avu:BK816_07555, aji:C0Z10_07980, aos:AXE84_02305, ahw:NCTC11636_01618, soo:FBF35_01815, cej:GC089_08190, mprt:ET475_10925, soo:FBF35_01860, amy:ADJ76_06255